Organism: Elaeis guineensis
Source: MapMan bin assignment (PLAZA 5.0)

Genes assigned to this bin (6):
p5.00_sc00107_p0016, p5.00_sc00038_p0056, p5.00_sc21233_p0001, p5.00_sc00667_p0001, p5.00_sc00098_p0018, p5.00_sc00014_p0186

MapMan bin: Chromatin organisation > nucleosome remodeling > SWI/SNF chromatin remodeling complexes > BAF-type modules > component BRD
Identifier: 12.4.1.2.2
Parent bin: Chromatin organisation > nucleosome remodeling > SWI/SNF chromatin remodeling complexes > BAF-type modules
